Organism: Arabidopsis thaliana
Source: MapMan bin assignment (MapMan store resource 532)

Genes assigned to this bin (2):
- AT3G48820 (Glycosyltransferase family 29 (sialyltransferase) family protein)
- MGP2 (MALE GAMETOPHYTE DEFECTIVE 2)

MapMan bin: Cell wall organisation > pectin > rhamnogalacturonan II > biosynthesis > glycosyl transferase (SIA)
Identifier: 21.3.3.1.3
Parent bin: Cell wall organisation > pectin > rhamnogalacturonan II > biosynthesis
